MapMan bin: Multi-process regulation > phosphatidylinositol and inositol phosphate system > biosynthesis > inositol phosphate kinase activities > bifunctional inositol pyrophosphate kinase and phosphatase (VIP)
Species: Elaeis guineensis
Database: MapMan bin assignment (PLAZA 5.0)
Identifier: 27.5.1.5.5
Parent bin: Multi-process regulation > phosphatidylinositol and inositol phosphate system > biosynthesis > inositol phosphate kinase activities

Genes assigned to this bin (2):
- p5.00_sc00027_p0098
- p5.00_sc00027_p0099
